Organism: Rattus norvegicus (translated from human by orthology)

Regulation collected from pathway and interaction resources:
- Mapk11 acts on [this gene product] [PhosphoSite, dbPTM, iPTMnet; PMID 18950637, 21858082, 17081983, 18669648, 19413330, 19690332]
- Mapk8 activates [this gene product] [ELM, PhosphoNetworks, Wang; PMID 25301550, 26538579]
- D4A5V8 acts on [this gene product] [HPRD, PhosphoPoint; PMID 8649858]
- Ptp4a1 (Protein tyrosine phosphatase type IVA 1) inhibits [this gene product] [DEPOD, HPRD, Lit-BM-17, Wang; PMID 11278933]
- Taf12 activates [this gene product] [HPRD, SIGNOR; PMID 15735663]
- Taf4 inhibits [this gene product] [HPRD, SIGNOR; PMID 15735663]
- A0A0G2JSI8 regulates transcription of [this gene product] [HTRIdb; PMID 20610535]
- Foxp3 regulates transcription of [this gene product] [HTRIdb; PMID 20554955]
- Myc (Myc proto-oncogene protein) induces transcription of [this gene product] [DoRothEA-A, HTRI, HTRIdb, RegNetwork, TRED, DoRothEA confidence A; PMID 12695333]
- Taf12 induces transcription of [this gene product] [GOA; PMID 17264123]
- Taf4 represses transcription of [this gene product] [TRRUST; PMID 16205117]
- Tp53 (Cellular tumor antigen p53) induces transcription of [this gene product] [HTRI, HTRIdb, DoRothEA confidence D; PMID 16980608]
- Phosphorylation at Thr51 by Mapk11 [PhosphoSite, dbPTM; PMID 17081983, 18669648, 18950637, 19413330, 19690332]
- Binding partners, no direction known: A6JL80 [HINT, IntAct; PMID 20102225, 33961781]; Atf2 [HINT, HPRD, IntAct; PMID 20102225, 33961781, 12805554]; Fos [HINT, HPRD, IntAct; PMID 20102225, 33961781, 15867431]; Fosl2 [HINT, IntAct; PMID 20102225, 33961781]; Jun [HINT, IntAct; PMID 20102225, 25609649, 35271311]

Target: Atf7
Identifier: G3V7X9